Prephenate biosynthesis in Listeria welshimeri serovar 6b str. SLCC5334

Class: Metabolic intermediate biosynthesis. Proteins placed by automatic annotation (unreviewed entries).

Sub-pathway: prephenate from chorismate
Step 1 of 1: chorismate mutase (EC 5.4.99.5). Genes: aroH (lwe1952, A0AK38)
  chorismate = prephenate [RHEA:13897]
